A KEGG organism pathway
Organism: Leguminivora glycinivorella (soybean pod borer) (Eukaryotes > Animals > Insects > Lepidoptera)
The steps and any description are KEGG's general ones. This genome's genes are matched to them by orthology.

Reaction sequence 1:
1. Starch => D-Glucose 1-phosphate. Starch + Orthophosphate <=> Amylose + D-Glucose 1-phosphate (R02111, EC 2.4.1.1). Catalysed by glycogen phosphorylase: Glyp (125227019); glycogen debranching enzyme: 125226047.
2. D-Glucose 1-phosphate <=> D-Glucose 6-phosphate (R08639, EC 5.4.2.2). Catalysed by phosphoglucomutase: Pgm1 (125231015).

Reaction sequence 2 (genes listed for only part of it):
1. D-Glucose 1-phosphate => UDP-glucose. UTP + D-Glucose 1-phosphate <=> Diphosphate + UDP-glucose (R00289, EC 2.7.7.9). Catalysed by UTP--glucose-1-phosphate uridylyltransferase: UGP (125232123).
2. UDP-glucose => Amylose. UDP-glucose + Amylose <=> UDP + Amylose (R00292, EC 2.4.1.11). Catalysed by glycogen synthase: GlyS (125240255).
3. From the substrate of step 1: D-Glucose 1-phosphate => ADP-glucose. Reaction R00948. No gene is listed for this step.
4. ADP-glucose => Amylose. Reaction R02421. No gene is listed for this step.
5. Amylose <=> Starch (R02110, EC 2.4.1.18). Catalysed by 1,4-alpha-glucan branching enzyme: AGBE (125230895).

Further reactions:
* D-Glucose => D-Glucose 6-phosphate. ATP + D-Glucose <=> ADP + D-Glucose 6-phosphate (R00299, EC 2.7.1.1). Catalysed by hexokinase: Hex-A (125229714), 125237520.
* D-Glucose 6-phosphate => D-Glucose. D-Glucose 6-phosphate + H2O <=> D-Glucose + Orthophosphate (R00303, EC 3.1.3.9). Catalysed by glucose-6-phosphatase: G6P (125238810).
* alpha,alpha-Trehalose => D-Glucose. alpha,alpha-Trehalose + H2O <=> 2 D-Glucose (R00010, EC 3.2.1.28). Catalysed by alpha,alpha-trehalase: Treh-2 (125237542).
* D-Glucose 6-phosphate <=> D-Fructose 6-phosphate (R00771, EC 5.3.1.9). Catalysed by glucose-6-phosphate isomerase: Pgi (125237777).
* UDP-glucose + D-Glucose 6-phosphate => alpha,alpha'-Trehalose 6-phosphate. UDP-glucose + alpha-D-Glucose 6-phosphate <=> UDP + alpha,alpha'-Trehalose 6-phosphate (R02737, EC 2.4.1.15). Catalysed by trehalose 6-phosphate synthase/phosphatase: Tps1 (125233844).
* alpha,alpha'-Trehalose 6-phosphate => alpha,alpha-Trehalose. alpha,alpha'-Trehalose 6-phosphate + H2O <=> alpha,alpha-Trehalose + Orthophosphate (R02778, EC 3.1.3.12). Catalysed by trehalose 6-phosphate synthase/phosphatase: Tps1.
* Starch <=> Dextrin + Maltose (R02112, EC 3.2.1.1). Catalysed by alpha-amylase: 125230201, 125230484, 125230532.
* Maltose => D-Glucose. Maltose + H2O <=> 2 D-Glucose (R00028, EC 3.2.1.20). Catalysed by alpha-glucosidase: 125226969, 125226970, 125226973, 125227609, 125227611; lysosomal alpha-glucosidase: 125231653, 125234019.
* Maltodextrin => Maltose. Maltodextrin + H2O <=> Maltose (R11262, EC 3.2.1.1). Catalysed by alpha-amylase: 125230201, 125230484, 125230532.
* Sucrose => D-Glucose + D-Fructose. Sucrose + H2O <=> D-Fructose + D-Glucose (R00801, EC 3.2.1.20). Catalysed by alpha-glucosidase: 125226969, 125226970, 125226973, 125227609, 125227611; lysosomal alpha-glucosidase: 125231653, 125234019.
* D-Fructose => D-Fructose 6-phosphate. ATP + D-Fructose <=> ADP + D-Fructose 6-phosphate (R00760, EC 2.7.1.1). Catalysed by hexokinase: Hex-A, 125237520.

Other genes on the map:
* Pgm2a (125229262): phosphoglucomutase-2 isoform X1 [K15779; EC 5.4.2.2, 5.4.2.7]

This pathway is Starch and sucrose metabolism - Leguminivora glycinivorella (soybean pod borer).
KEGG pathway lgly00500
Class: Metabolism > Carbohydrate metabolism

Modules complete in this genome:
* Glycogen degradation, glycogen => glucose-6P (M00855)
